A KEGG organism pathway
Organism: Glycine soja (wild soybean) (Eukaryotes > Plants > Eudicots > Pea family)
Projected from a reference pathway through KEGG orthologs, so not all of it need apply to this organism.

Genes:
* 114374405: DNA polymerase epsilon subunit 3 [K02326; EC 2.7.7.7]
* 114380325: DNA polymerase epsilon subunit 3-like [K02326; EC 2.7.7.7]
* 114418009: ruvB-like protein 1 [K04499; EC 5.6.2.4]
* 114422396: ruvB-like protein 1 [K04499; EC 5.6.2.4]
* 114372181: ubiquitin carboxyl-terminal hydrolase 2-like [K05610; EC 3.4.19.12]
* 114401179: ubiquitin carboxyl-terminal hydrolase 2-like [K05610; EC 3.4.19.12]
* 114368341: histone deacetylase 19-like isoform X1 [K06067; EC 3.5.1.98]
* 114374497: histone deacetylase 19-like isoform X1 [K06067; EC 3.5.1.98]
* 114376409: histone deacetylase 9-like [K06067; EC 3.5.1.98]
* 114380489: histone deacetylase 9 isoform X1 [K06067; EC 3.5.1.98]
* 114393068: histone deacetylase 6-like [K06067; EC 3.5.1.98]
* 114408358: histone deacetylase 19-like [K06067; EC 3.5.1.98]
* 114409862: histone deacetylase 6-like isoform X1 [K06067; EC 3.5.1.98]
* 114411989: histone deacetylase 6-like [K06067; EC 3.5.1.98]
* 114414387: histone deacetylase 19-like [K06067; EC 3.5.1.98]
* 114376211: transformation/transcription domain-associated protein-like [K08874]
* 114419833: transformation/transcription domain-associated protein-like [K08874]
* 114367792: WD-40 repeat-containing protein MSI4-like [K10752]
* 114372860: WD-40 repeat-containing protein MSI3-like [K10752]
* 114377079: WD-40 repeat-containing protein MSI4-like [K10752]
* 114379745: WD-40 repeat-containing protein MSI3-like [K10752]
* 114388155: WD-40 repeat-containing protein MSI4-like [K10752]
* 114412677: WD-40 repeat-containing protein MSI1-like [K10752]
* 114421488: WD-40 repeat-containing protein MSI1 [K10752]
* 114369984: histone H2A variant 1 [K11251]
* 114373664: probable histone H2A.3 [K11251]
* 114374129: histone H2A-like [K11251]
* 114374184: histone H2A-like [K11251]
* 114375621: probable histone H2A.1 [K11251]
* 114377268: histone H2A [K11251]
* 114377960: probable histone H2A.3 [K11251]
* 114378016: probable histone H2A.3 [K11251]
* 114383069: probable histone H2A variant 3 isoform X1 [K11251]
* 114386416: histone H2A-like [K11251]
* 114388501: histone H2A-like [K11251]
* 114388647: histone H2A-like [K11251]
* 114389661: histone H2A variant 1 [K11251]
* 114392313: probable histone H2A variant 3 [K11251]
* 114400195: histone H2A variant 1-like [K11251]
* 114400506: probable histone H2A.5 [K11251]
* 114400801: histone H2AX-like [K11251]
* 114400886: histone H2AX [K11251]
* 114406811: histone H2AX-like [K11251]
* 114406889: histone H2A variant 1-like [K11251]
* 114407647: histone H2AX-like [K11251]
* 114409220: probable histone H2A.3 [K11251]
* 114409587: probable histone H2A variant 3 [K11251]
* 114415012: histone H2A variant 1-like [K11251]
* 114416703: probable histone H2A variant 3 [K11251]
* 114382039: enhancer of polycomb homolog 2-like [K11322]
* 114399149: enhancer of polycomb homolog 2-like [K11322]
* 114400013: SWR1-complex protein 4 isoform X1 [K11324]
* 114407447: SWR1-complex protein 4-like isoform X1 [K11324]
* 114394440: ruvB-like 2 [K11338; EC 5.6.2.3]
* 114423578: ruvB-like 2 [K11338; EC 5.6.2.3]
* 114392610: protein MRG1-like isoform X1 [K11339]
* 114408741: protein MRG2-like isoform X1 [K11339]
* 114412435: protein MRG1-like isoform X1 [K11339]
* 114414745: protein MRG2-like [K11339]
* 114406482: actin-related protein 4-like [K11340]
* 114418809: actin-related protein 4-like [K11340]
* 114421181: actin-related protein 4-like [K11340]
* 114374292: transcription initiation factor TFIID subunit 14b-like [K11341]
* 114378317: transcription initiation factor TFIID subunit 14b [K11341]
* 114419851: transcription initiation factor TFIID subunit 14b-like [K11341]
* 114369746: chromatin modification-related protein MEAF6-like isoform X1 [K11344]
* 114381054: chromatin modification-related protein MEAF6-like isoform X1 [K11344]
* 114407087: uncharacterized protein LOC114407087 isoform X1 [K11642; EC 5.6.2.-]
* 114391717: CHD3-type chromatin-remodeling factor PICKLE-like [K11643; EC 5.6.2.-]
* 114408919: CHD3-type chromatin-remodeling factor PICKLE-like isoform X1 [K11643; EC 5.6.2.-]
* 114414932: CHD3-type chromatin-remodeling factor PICKLE-like isoform X1 [K11643; EC 5.6.2.-]
* 114389018: ATP-dependent helicase BRM-like [K11647; EC 5.6.2.-]
* 114380864: chromatin structure-remodeling complex protein BSH-like isoform X1 [K11648]
* 114375238: SWI/SNF complex subunit SWI3D-like [K11649]
* 114379563: SWI/SNF complex subunit SWI3D-like [K11649]
* 114382145: SWI/SNF complex subunit SWI3C-like [K11649]
* 114384592: SWI/SNF complex subunit SWI3C-like [K11649]
* 114408482: SWI/SNF complex subunit SWI3B-like isoform X1 [K11649]
* 114410365: SWI/SNF complex subunit SWI3A-like [K11649]
* 114410394: SWI/SNF complex subunit SWI3C-like [K11649]
* 114414501: SWI/SNF complex subunit SWI3B-like isoform X1 [K11649]
* 114415434: SWI/SNF complex subunit SWI3C-like isoform X1 [K11649]
* 114415471: SWI/SNF complex subunit SWI3A-like [K11649]
* 114393895: SWI/SNF complex component SNF12 homolog [K11650]
* 114400041: SWI/SNF complex component SNF12 homolog [K11650]
* 114400342: SWI/SNF complex component SNF12 homolog [K11650]
* 114409941: SWI/SNF complex component SNF12 homolog [K11650]
* 114412053: SWI/SNF complex component SNF12 homolog [K11650]
* 114412311: SWI/SNF complex component SNF12 homolog [K11650]
* 114416211: SWI/SNF complex component SNF12 homolog [K11650]
* 114375536: ISWI chromatin-remodeling complex ATPase CHR11-like [K11654; EC 5.6.2.-]
* 114387337: ISWI chromatin-remodeling complex ATPase CHR11 [K11654; EC 5.6.2.-]
* 114392085: ISWI chromatin-remodeling complex ATPase CHR11-like [K11654; EC 5.6.2.-]
* 114420072: ISWI chromatin-remodeling complex ATPase CHR11-like [K11654; EC 5.6.2.-]
* 114392249: protein PHOTOPERIOD-INDEPENDENT EARLY FLOWERING 1-like isoform X1 [K11661; EC 5.6.2.-]
* 114409006: actin-related protein 6 [K11662]
* 114416024: actin-related protein 6-like [K11662]
* 114374370: SWR1 complex subunit 6-like [K11663]
* 114395192: SWR1 complex subunit 6-like [K11663]
* 114412722: SWR1 complex subunit 2 [K11664]
* 114369324: chromatin-remodeling ATPase INO80-like [K11665; EC 5.6.2.-]
* 114397972: chromatin-remodeling ATPase INO80-like isoform X1 [K11665; EC 5.6.2.-]
* 114406688: chromatin-remodeling ATPase INO80-like isoform X1 [K11665; EC 5.6.2.-]
* 114377606: chromatin-remodeling complex subunit ies6 isoform X1 [K11667]
* 114376733: uncharacterized protein LOC114376733 [K11671]
* 114387977: uncharacterized protein LOC114387977 [K11671]
* 114381255: actin-related protein 5-like isoform X1 [K11672]
* 114384616: actin-related protein 5-like [K11672]
* 114395133: actin-related protein 5-like isoform X1 [K11672]
* 114398468: actin-related protein 5-like isoform X1 [K11672]
* 114372092: actin-related protein 9-like isoform X1 [K11673]
* 114403921: actin-related protein 9-like isoform X1 [K11673]
* 114373192: uncharacterized protein LOC114373192 [K22184]
* 114381781: uncharacterized protein LOC114381781 [K22184]
* 114384593: bromodomain-containing protein bet-1-like [K22184]
* 114390053: transcription factor GTE12-like [K22184]
* 114394457: uncharacterized protein LOC114394457 isoform X1 [K22184]
* 114394458: uncharacterized protein LOC114394458 [K22184]
* 114395946: uncharacterized protein LOC114395946 isoform X1 [K22184]
* 114408504: uncharacterized protein LOC114408504 [K22184]
* 114414529: uncharacterized protein LOC114414529 [K22184]
* 114423424: uncharacterized protein LOC114423424 isoform X1 [K22184]

Name of this pathway: ATP-dependent chromatin remodeling - Glycine soja (wild soybean)
KEGG pathway gsj03082
Class: Genetic Information Processing > Chromosome
